Organism: Achromobacter dolens. Proteins placed by automatic annotation (unreviewed entries).

Sub-pathway: (S)-tetrahydrodipicolinate from L-aspartate
Step 1 of 4: aspartate kinase (EC 2.7.2.4). Genes: LMG26841_00273 (A0A6S7CNC7)
  L-aspartate + ATP = 4-phospho-L-aspartate + ADP [RHEA:23776]
Step 2 of 4: aspartate-semialdehyde dehydrogenase (EC 1.2.1.11). Genes: asd (LMG26841_03498, A0A6S7DFU8)
  L-aspartate 4-semialdehyde + phosphate + NADP(+) = 4-phospho-L-aspartate + NADPH + H(+) [RHEA:24284]
Step 3 of 4: 4-hydroxy-tetrahydrodipicolinate synthase (EC 4.3.3.7). Genes: dapA_1 (LMG26841_00224, A0A6S7BTH2), dapA_3 (LMG26841_01776, A0A6S7CHE0), dapA_2 (LMG26841_01362, A0A6S7CNC6), dapA_4 (LMG26841_03803, A0A6S7DF12), dapA_5 (LMG26841_04313, A0A6S7E6M6)
  L-aspartate 4-semialdehyde + pyruvate = (2S,4S)-4-hydroxy-2,3,4,5-tetrahydrodipicolinate + H2O + H(+) [RHEA:34171]
Step 4 of 4: 4-hydroxy-tetrahydrodipicolinate reductase (EC 1.17.1.8). Genes: dapB (LMG26841_03832, A0A6S7DTD2)
  (S)-2,3,4,5-tetrahydrodipicolinate + NADP(+) + H2O = (2S,4S)-4-hydroxy-2,3,4,5-tetrahydrodipicolinate + NADPH + H(+) [RHEA:35331]
  (S)-2,3,4,5-tetrahydrodipicolinate + NAD(+) + H2O = (2S,4S)-4-hydroxy-2,3,4,5-tetrahydrodipicolinate + NADH + H(+) [RHEA:35323]

Sub-pathway: LL-2,6-diaminopimelate from (S)-tetrahydrodipicolinate (succinylase route)
Step 1 of 3: 2,3,4,5-tetrahydropyridine-2,6-dicarboxylate N-succinyltransferase (EC 2.3.1.117). Genes: dapD_1 (LMG26841_00736, A0A6S7C102), dapD_2 (LMG26841_01991, A0A6S7CK96)
  (S)-2,3,4,5-tetrahydrodipicolinate + succinyl-CoA + H2O = (S)-2-succinylamino-6-oxoheptanedioate + CoA [RHEA:17325]
Step 3 of 3: succinyl-diaminopimelate desuccinylase (EC 3.5.1.18). Genes: dapE_1 (LMG26841_00735, A0A6S7C0F3)
  N-succinyl-(2S,6S)-2,6-diaminopimelate + H2O = (2S,6S)-2,6-diaminopimelate + succinate [RHEA:22608]

Sub-pathway: DL-2,6-diaminopimelate from LL-2,6-diaminopimelate
Step 1 of 1: diaminopimelate epimerase (EC 5.1.1.7). Genes: dapF (LMG26841_05232, A0A6S7EJV9)
  (2S,6S)-2,6-diaminopimelate = meso-2,6-diaminopimelate [RHEA:15393]

Sub-pathway: L-lysine from DL-2,6-diaminopimelate
Step 1 of 1: diaminopimelate decarboxylase (EC 4.1.1.20). Genes: lysA_1 (LMG26841_00658, A0A6S7BYT8), lysA_2 (LMG26841_04289, A0A6S7E625)
  meso-2,6-diaminopimelate + H(+) = L-lysine + CO2 [RHEA:15101]

Pathway: L-lysine biosynthesis via DAP pathway (amino-acid biosynthesis) in Achromobacter dolens.
